Phospholipid biosynthesis in Paeniclostridium sordellii AM370

Genome GCF_002865995.1 (Clostridia); 5 of 8 orthologous groups present.

- PlsC, 1-acyl-sn-glycerol-3-phosphate acyltransferase (COG0204; EC 2.3.1.51): RSJ16_RS09635 (WP_057569330.1, 199 aa), RSJ16_RS18015 (WP_237164324.1, 154 aa)
- CdsA, CDP-diglyceride synthetase (COG0575; EC 2.7.7.41): RSJ16_RS12980 (WP_021128135.1, 258 aa)
- Cls, Phosphatidylserine/phosphatidylglycerophosphate/cardiolipin synthase (COG1502; EC 2.7.8.8): RSJ16_RS01660 (WP_269467243.1, 486 aa), RSJ16_RS16650 (WP_055332832.1, 496 aa)
- PgsA, Phosphatidylglycerophosphate synthase (COG0558; EC 2.7.8.5): RSJ16_RS04395 (WP_054630770.1, 180 aa), RSJ16_RS13040 (WP_021128146.1, 193 aa)
- PgpB, Membrane-associated phospholipid phosphatase (COG0671; EC 3.1.3.27): RSJ16_RS03580 (WP_055329777.1, 195 aa), RSJ16_RS15140 (WP_057542239.1, 281 aa)
Not found in this genome: PlsB (COG2937), Psd (COG0688), PgpA (COG1267)
